Protein biosynthesis > ribosome biogenesis > small ribosomal subunit (SSU) > SSU proteome > component RPS16
Setaria viridis, MapMan bin assignment (PLAZA 5.0)

Identifier: 17.1.3.1.18
Parent bin: Protein biosynthesis > ribosome biogenesis > small ribosomal subunit (SSU) > SSU proteome

Genes assigned to this bin (2):
- LOC117863641 (small ribosomal subunit protein uS9)
- LOC117866803 (small ribosomal subunit protein uS9)
